# Protein modification > glycosylation > N-linked glycosylation > dolichol-phosphate-linked oligosaccharide precursor assembly > alpha-1,6 mannosyltransferase (ALG12)

Organism: Durio zibethinus
Source: MapMan bin assignment (PLAZA 5.0)

Genes assigned to this bin (1):
- Duzib133G0253

Identifier: 18.1.1.4.6
Parent bin: Protein modification > glycosylation > N-linked glycosylation > dolichol-phosphate-linked oligosaccharide precursor assembly
